Organism: Salvia miltiorrhiza Bunge
Source: RedsageCyc enzyme list, placed on PMN pathways by enzyme name (computationally predicted pathway/genome database)

Reaction steps:
1. H+ + L-serine => ethanolamine + CO2 (EC 4.1.1)
   no enzyme is linked to this step in the database
2. ethanolamine + ATP => H+ + O-phosphoethanolamine + ADP (EC 2.7.1.82)
   enzyme: ethanolamine kinase, encoded by SMIL_00011755, SMIL_00018654
3. S-adenosyl-L-methionine + O-phosphoethanolamine => H+ + S-adenosyl-L-homocysteine + N-methylethanolamine phosphate (EC 2.1.1.103)
   enzyme: phosphoethanolamine N-methyltransferase, encoded by SMIL_00021079, SMIL_00015278, SMIL_00003541
4. S-adenosyl-L-methionine + N-methylethanolamine phosphate => H+ + N-dimethylethanolamine phosphate + S-adenosyl-L-homocysteine (EC 2.1.1.103)
   no enzyme is linked to this step in the database
5. S-adenosyl-L-methionine + N-dimethylethanolamine phosphate => H+ + phosphocholine + S-adenosyl-L-homocysteine (EC 2.1.1.103)
   no enzyme is linked to this step in the database
6. phosphocholine + H2O => choline + phosphate (EC 3.1.3.75; location: periplasm (sensu Gram-negative Bacteria))
   enzyme: phosphocholine phosphatase, encoded by SMIL_00019097
7. H+ + phosphocholine + CTP => CDP-choline + diphosphate (EC 2.7.7.15)
   enzyme: CTP:phosphocholine cytidylyltransferase, encoded by SMIL_00012932, SMIL_00023066, SMIL_00023067, SMIL_00021902
8. a 1,2-diacyl-sn-glycerol + CDP-choline => a phosphatidylcholine + CMP + H+ (EC 2.7.8.2)
   enzyme: diacylglycerol cholinephosphotransferase, encoded by SMIL_00007984, SMIL_00004289, SMIL_00012760, SMIL_00012762
9. a phosphatidylcholine + H2O => a phosphatidate + choline + H+ (EC 3.1.4.4)
   enzyme: phosphatidylcholine cholineesterase, encoded by SMIL_00010841, SMIL_00020958, SMIL_00012141, SMIL_00013854, SMIL_00004688, SMIL_00028474, SMIL_00023996, SMIL_00013930, SMIL_00015200, SMIL_00006467, SMIL_00016304, SMIL_00008711, SMIL_00012419, SMIL_00009811, SMIL_00015882, SMIL_00006167
10. S-adenosyl-L-methionine + ethanolamine => H+ + N-monomethylethanolamine + S-adenosyl-L-homocysteine (EC 2.1.1)
11. S-adenosyl-L-methionine + N-monomethylethanolamine => H+ + N-dimethylethanolamine + S-adenosyl-L-homocysteine (EC 2.1.1)
12. S-adenosyl-L-methionine + N-dimethylethanolamine => H+ + choline + S-adenosyl-L-homocysteine (EC 2.1.1)

Genes (30): SMIL_00011755, SMIL_00018654, SMIL_00021079, SMIL_00015278, SMIL_00003541, SMIL_00019097, SMIL_00012932, SMIL_00023066, SMIL_00023067, SMIL_00021902, SMIL_00007984, SMIL_00004289, SMIL_00012760, SMIL_00012762, SMIL_00010841, SMIL_00020958, SMIL_00012141, SMIL_00013854, SMIL_00004688, SMIL_00028474, SMIL_00023996, SMIL_00013930, SMIL_00015200, SMIL_00006467, SMIL_00016304, SMIL_00008711, SMIL_00012419, SMIL_00009811, SMIL_00015882, SMIL_00006167

The pathway described above is: superpathway of choline biosynthesis

Identifier: PWY-4762
Pathway class: Fatty Acid and Lipid Biosynthesis
Sub-pathways: choline biosynthesis III; choline biosynthesis I
Evidence in the reference record: curator inference

Summary (from the reference record of this pathway):
Summary from MetaCyc: Choline is a fundamental metabolite in plants because of its contribution to the synthesis of the membrane phospholipid phosphatidylcholine, which accounts for 40 to 60% of lipids in non-plastid plant membranes [PMID 12215503]. Choline is also a precursor for the formation of glycine betaine (glycine betaine biosynthesis III (plants)) in certain plants such as spinach, where this osmoprotectant is accumulated and confers also tolerance to salinity, drought, and other environmental stresses. In addition choline has been recognized as an essential nutrient for humans [PMID 11481443]. The choline biosynthetic pathway enables plants to decouple choline synthesis from lipid metabolism (Kennedy pathway - triacylglycerol biosynthesis) and provides them with the metabolic flexibility to adapt to environmental conditions where large and variable amounts of choline are beneficial for survival [PMID 11461929]. The first step in choline biosynthesis is the direct decarboxylation of serine to ethanolamine [PMID 11461929], which is catalyzed by a serine decarboxylase unique to plants [PMID 14634155]. Ethanolamine is widely recognized as the entrance compound to choline biosynthesis. The synthesis of choline from ethanolamine may take place at three parallel pathways, where three consecutive N-methylation steps are carried out either on free-bases, phospho-bases [PMID 10799484], phosphatidyl-bases [PMID 11481443] or a mixture of the latter. The biosynthesis of choline appears to be regulated by a feedback response of phosphocholine inhibiting its own synthesis by decreasing N-methyltransferase (PEAMT) activities involved in the pathway [PMID 10799484]. The activity of PEAMT was considerably increased when plants were exposed to salt stress [PMID 10799484] [PMID 12232019], which is consistent with the high demand for choline as osmoprotectant precursor in such plants. The release of choline from the different pathway levels is species-specific. Phosphocholine can either be directly dephosphorylated to release choline as observed in spinach [PMID 12232019] or incorporated into phosphatidylcholine with the subsequent release of choline, as in tobacco [PMID 10806254].
